ubiquinol-10 biosynthesis (eukaryotic)

Organism: Zea mays CML228
Source: MaizeGDB_E2P2_CML228 E2P2 pathway table (computationally predicted pathway/genome database)

Steps:
1. (2E,6E)-farnesyl diphosphate + 7 3-methylbut-3-en-1-yl diphosphate => all-trans-decaprenyl diphosphate + 7 diphosphate (EC 2.5.1.91; RXN-9106)
   no enzyme is linked to this step in the database
2. all-trans-decaprenyl diphosphate + 4-hydroxybenzoate => 3-decaprenyl-4-hydroxybenzoate + diphosphate (EC 2.5.1.39; RXN-9230)
   enzyme: 4-hydroxybenzoate polyprenyltransferase, encoded by Zm00022ab193130
3. 3-decaprenyl-4-hydroxybenzoate + dioxygen + NADPH + H+ => 3,4-dihydroxy-5-all-trans-decaprenylbenzoate + H2O + NADP+ (EC 1.14.13; RXN-9279)
   no enzyme is linked to this step in the database
4. S-adenosyl-L-methionine + 3,4-dihydroxy-5-all-trans-decaprenylbenzoate => H+ + 3-methoxy-4-hydroxy-5-all-trans-decaprenylbenzoate + S-adenosyl-L-homocysteine (EC 2.1.1.114; RXN-9282)
   enzyme: polyprenyldihydroxybenzoate methyltransferase, encoded by Zm00022ab353760, Zm00022ab353790, Zm00022ab353800, Zm00022ab353810, Zm00022ab353820, Zm00022ab353840, Zm00022ab353860, Zm00022ab353870, Zm00022ab354010, Zm00022ab354020, Zm00022ab382470, Zm00022ab465020, Zm00022ab465030
5. H+ + 3-methoxy-4-hydroxy-5-all-trans-decaprenylbenzoate => 6-(all-trans-decaprenyl)-2-methoxy-phenol + CO2 (EC 4.1.1; RXN-9285)
   no enzyme is linked to this step in the database
6. 6-(all-trans-decaprenyl)-2-methoxy-phenol + dioxygen + NADPH + H+ => all trans-decaprenyl-2-methoxy-6-1,4-benzoquinol + H2O + NADP+ (EC 1.14.13; RXN-9234)
   no enzyme is linked to this step in the database
7. S-adenosyl-L-methionine + all trans-decaprenyl-2-methoxy-6-1,4-benzoquinol => H+ + 6-methoxy-3-methyl-2-all-trans-decaprenyl-1,4-benzoquinol + S-adenosyl-L-homocysteine (EC 2.1.1.201; RXN-9235)
   enzyme: 2-methoxy-6-polyprenyl-1,4-benzoquinol methylase, encoded by Zm00022ab033100, Zm00022ab205560, Zm00022ab231080, Zm00022ab352900, Zm00022ab368570, Zm00022ab403510, Zm00022ab448860
8. 6-methoxy-3-methyl-2-all-trans-decaprenyl-1,4-benzoquinol + dioxygen + a reduced two electron carrier => 3-demethylubiquinol-10 + H2O + an oxidized electron carrier (EC 1.14.99.60; RXN-9236)
   no enzyme is linked to this step in the database
9. S-adenosyl-L-methionine + 3-demethylubiquinol-10 => H+ + ubiquinol-10 + S-adenosyl-L-homocysteine (EC 2.1.1.64; RXN-9237)
   enzyme: 3-demethylubiquinol 3-O-methyltransferase, encoded by Zm00022ab353760, Zm00022ab353790, Zm00022ab353800, Zm00022ab353810, Zm00022ab353820, Zm00022ab353840, Zm00022ab353860, Zm00022ab353870, Zm00022ab354010, Zm00022ab354020, Zm00022ab382470, Zm00022ab465020, Zm00022ab465030

Genes (21): Zm00022ab193130, Zm00022ab353760, Zm00022ab353790, Zm00022ab353800, Zm00022ab353810, Zm00022ab353820, Zm00022ab353840, Zm00022ab353860, Zm00022ab353870, Zm00022ab354010, Zm00022ab354020, Zm00022ab382470, Zm00022ab465020, Zm00022ab465030, Zm00022ab033100, Zm00022ab205560, Zm00022ab231080, Zm00022ab352900, Zm00022ab368570, Zm00022ab403510, Zm00022ab448860

Identifier: PWY-5872
Synonyms: Q10 biosynthesis; ubiquinone-10 biosynthesis (eukaryotic)
Pathway class: Ubiquinol Biosynthesis
Evidence in the reference record: computational

Summary (from the reference record of this pathway):
Summary from MetaCyc: General Background Ubiquinone (also known as coenzyme Q) is an isoprenoid quinone that functions as an electron carrier in membranes. In eukaryotes ubiquinone is found mostly within the inner mitochondrial membrane, where it functions in respiratory electron transport, transferring two electrons from either complex I (NADH dehydrogenase) or complex II (succinate-ubiquinone reductase) to complex III (bc1 complex). The quinone nucleus of ubiquinone is derived directly from 4-hydroxybenzoate, while the isoprenoid subunits of the polyisoprenoid tail are synthesized via the methylerythritol phosphate pathway I, which feeds isoprene units into the Polyprenyl Biosynthesis pathways. The number of isoprenoid subunits in the ubiquinone side chain vary in different species. For example, Saccharomyces cerevisiae has 6 such subunits, Escherichia coli K12 has 8, rat and mouse have 9, and Homo sapiens has 10. The ubiquinones are often named according to the number of carbons in the side chain (e.g. ubi-30) or the number of isoprenoid subunits (e.g. Q-10). Following addition of the polyprenyl tail, the product (4-hydroxy-3-polyprenylbenzoate), is processed in three steps, namely decarboxylation, oxidation, and methylation. The prokaryotic and eukaryotic pathways differ in the order of these steps: in eukaryotes the compound is oxidized and methylated prior to decarboxylation; in prokaryotes the compound is first decarboxylated, followed by oxidation and methylation. The ubiquinone biosynthesis pathway has been elucidated primarily by the use of mutant strains that accumulate pathway intermediates; some of the enzymes in this pathway have not been biochemically characterized. About This Pathway ubiquinone-10 (Q-10) is the main quinone in many eukaryotic organisms, including humans. Lower eukaryotes that were reported to contain Q-10 include the mold Neurospora crassa [PMID 13673033], the fission yeast Schizosaccharomyces pombe [PMID 9133618, 14519123], many species of smut fungi from the genus Ustilago and related species, such as Graphiola phoenicis and Tilletia caries, and fungi belonging to the orders Onygenales and Eurotiales [PMID 10768477]. Higher eukaryotes that are known to synthesize Q-10 include green plants, such as Spinacia oleracea (spinach), Medicago sativa (alfalfa), Solanum tuberosum (potato) and Zea mays (corn) [PMID 13673033], insects, such as the Lepitopteran Sphinx ligustri, the hawk-moth Agrius cingulata and the Cleopteran Coccinella [PMID 13713121], amphibians (such as the bull frog Rana catesbeiana) [PMID 13673033], birds (such as the chicken Gallus gallus) [PMID 13673033], and mammals, including Bos taurus (cow), Ovis aries (sheep), Sus scrofa (pig) and humans [PMID 13673033]. For the biosynthesis of Q-10 in prokaryotes, see ubiquinol-10 biosynthesis (prokaryotic).
